Pyruvate metabolism - Candidatus Filomicrobium marinum Y
KEGG pathway fiy00620
Organism: Candidatus Filomicrobium marinum Y (Prokaryotes > Bacteria > Alphaproteobacteria > Filomicrobium)
Genes are placed on KEGG's reference pathway by orthology. The organism may not use every step.
Class: Metabolism > Carbohydrate metabolism

Pyruvate oxidation, pyruvate => acetyl-CoA (module M00307, complete in this genome)
(1) Pyruvate + Thiamin diphosphate => 2-(alpha-Hydroxyethyl)thiamine diphosphate. Pyruvate + Thiamin diphosphate <=> 2-(alpha-Hydroxyethyl)thiamine diphosphate + CO2 (R00014, EC 1.2.4.1). Catalysed by pyruvate dehydrogenase E1 component: aceE (BN1229_v1_2183).
(2) 2-(alpha-Hydroxyethyl)thiamine diphosphate + Enzyme N6-(lipoyl)lysine <=> [Dihydrolipoyllysine-residue acetyltransferase] S-acetyldihydrolipoyllysine + Thiamin diphosphate (R03270, EC 1.2.4.1). Catalysed by pyruvate dehydrogenase E1 component: aceE.
(3) [Dihydrolipoyllysine-residue acetyltransferase] S-acetyldihydrolipoyllysine <=> Acetyl-CoA + Enzyme N6-(dihydrolipoyl)lysine. Acetyl-CoA + Enzyme N6-(dihydrolipoyl)lysine <=> CoA + [Dihydrolipoyllysine-residue acetyltransferase] S-acetyldihydrolipoyllysine (R02569, EC 2.3.1.12). Catalysed by pyruvate dehydrogenase E2 component (dihydrolipoyllysine-residue acetyltransferase): pdhB (BN1229_v1_2184), BN1229_v1_3102.
Alternative to steps 1-3: Pyruvate => Acetyl-CoA. Pyruvate + CoA + NAD+ <=> Acetyl-CoA + CO2 + NADH + H+ (R00209, EC 1.2.1.104). Catalysed by pyruvate dehydrogenase E1 component: aceE; dihydrolipoyl dehydrogenase: lpd (BN1229_v1_1127), pdhL (BN1229_v1_2185); pyruvate dehydrogenase E2 component (dihydrolipoyllysine-residue acetyltransferase): pdhB, BN1229_v1_3102.
(4) Enzyme N6-(dihydrolipoyl)lysine <=> Enzyme N6-(lipoyl)lysine. Enzyme N6-(dihydrolipoyl)lysine + NAD+ <=> Enzyme N6-(lipoyl)lysine + NADH + H+ (R07618, EC 1.8.1.4). Catalysed by dihydrolipoyl dehydrogenase: lpd, pdhL.

Phosphate acetyltransferase-acetate kinase pathway, acetyl-CoA => acetate (module M00579, complete in this genome)
(1) Acetyl-CoA <=> Acetyl phosphate. Acetyl-CoA + Orthophosphate <=> CoA + Acetyl phosphate (R00230, EC 2.3.1.8). Catalysed by phosphate acetyltransferase: pta (BN1229_v1_2688), pta (BN1229_v1_3810).
(2) Acetyl phosphate <=> Acetate. ATP + Acetate <=> ADP + Acetyl phosphate (R00315, EC 2.7.2.1). Catalysed by acetate kinase: ackA (BN1229_v1_2687), ackA (BN1229_v1_3811).

CAM (Crassulacean acid metabolism), dark (module M00168, complete in this genome)
(1) Phosphoenolpyruvate + CO2 => Oxaloacetate. Orthophosphate + Oxaloacetate <=> H2O + Phosphoenolpyruvate + CO2 (R00345, EC 4.1.1.31). Catalysed by phosphoenolpyruvate carboxylase: BN1229_v1_1241.
(2) Oxaloacetate <=> (S)-Malate. (S)-Malate + NAD+ <=> Oxaloacetate + NADH + H+ (R00342, EC 1.1.1.37). Catalysed by malate dehydrogenase: mdh (BN1229_v1_1122).

CAM (Crassulacean acid metabolism), light (module M00169, complete in this genome)
(1) (S)-Malate <=> Pyruvate + CO2. (S)-Malate + NADP+ <=> Pyruvate + CO2 + NADPH + H+ (R00216, EC 1.1.1.40). Catalysed by malate dehydrogenase (oxaloacetate-decarboxylating)(NADP+): maeB (BN1229_v1_2186).
(2) Pyruvate <=> Phosphoenolpyruvate. ATP + Pyruvate + Orthophosphate <=> AMP + Phosphoenolpyruvate + Diphosphate (R00206, EC 2.7.9.1). Catalysed by pyruvate, orthophosphate dikinase: ppdK (BN1229_v1_0093).

Further reactions
Phosphoenolpyruvate => Pyruvate. ATP + Pyruvate <=> ADP + Phosphoenolpyruvate (R00200, EC 2.7.1.40). Catalysed by pyruvate kinase: pyk (BN1229_v1_2326).
Acetyl phosphate => Acetate. Acetyl phosphate + H2O <=> Acetate + Orthophosphate (R00317, EC 3.6.1.7). Catalysed by acylphosphatase: acyP (BN1229_v1_2164).
Acetate <=> Acetyl-CoA. ATP + Acetate + CoA <=> ADP + Acetyl-CoA + Orthophosphate (R00229, EC 6.2.1.13). Catalysed by acetate---CoA ligase (ADP-forming): BN1229_v1_0807.
Acetate <=> Acetyl adenylate. ATP + Acetate <=> Diphosphate + Acetyl adenylate (R00316, EC 6.2.1.1). Catalysed by acetyl-CoA synthetase: acs (BN1229_v1_1182).
Acetyl adenylate <=> Acetyl-CoA. Acetyl adenylate + CoA <=> AMP + Acetyl-CoA (R00236, EC 6.2.1.1). Catalysed by acetyl-CoA synthetase: acs.
Acetyl-CoA => Acetoacetyl-CoA. 2 Acetyl-CoA <=> CoA + Acetoacetyl-CoA (R00238, EC 2.3.1.9). Catalysed by acetyl-CoA C-acetyltransferase: phbA (BN1229_v1_1522), yqeF (BN1229_v1_1536), fadI (BN1229_v1_3033).
Acetyl-CoA => Malonyl-CoA. ATP + Acetyl-CoA + HCO3- <=> ADP + Orthophosphate + Malonyl-CoA (R00742, EC 6.4.1.2). Catalysed by acetyl-CoA carboxylase, biotin carboxylase subunit: accC (BN1229_v1_0022); acetyl-CoA carboxylase carboxyl transferase subunit alpha: accA (BN1229_v1_0779); acetyl-CoA carboxylase carboxyl transferase subunit beta: accD (BN1229_v1_1744); acetyl-CoA carboxylase biotin carboxyl carrier protein: accB (BN1229_v1_0021).
Acetyl-CoA <=> Acetate. Acetyl-CoA + Propanoate <=> Acetate + Propanoyl-CoA (R00928, EC 2.8.3.1). Catalysed by propionate CoA-transferase: BN1229_v1_2381.
Acetyl-CoA => alpha-Isopropylmalate. alpha-Isopropylmalate + CoA <=> Acetyl-CoA + 3-Methyl-2-oxobutanoic acid + H2O (R01213, EC 2.3.3.13). Catalysed by 2-isopropylmalate synthase: BN1229_v1_2871, leuA (BN1229_v1_3299).
(R)-Lactate => Pyruvate. (R)-Lactate + 2 Ferricytochrome c <=> Pyruvate + 2 Ferrocytochrome c + 2 H+ (R00197, EC 1.1.2.4). Catalysed by D-lactate dehydrogenase (cytochrome): BN1229_v1_1245.
Oxaloacetate <=> Phosphoenolpyruvate. ATP + Oxaloacetate <=> ADP + Phosphoenolpyruvate + CO2 (R00341, EC 4.1.1.49). Catalysed by phosphoenolpyruvate carboxykinase (ATP): pckA (BN1229_v1_1760).
Phosphoenolpyruvate => Pyruvate. Nucleoside triphosphate + Pyruvate <=> NDP + Phosphoenolpyruvate (R02320, EC 2.7.1.40). Catalysed by pyruvate kinase: pyk.
(S)-Malate <=> Fumarate. (S)-Malate <=> Fumarate + H2O (R01082, EC 4.2.1.2). Catalysed by fumarate hydratase, class II: fumC (BN1229_v1_4004).
Ethanol <=> Acetaldehyde. Ethanol + NADP+ <=> Acetaldehyde + NADPH + H+ (R00746, EC 1.1.1.2). Catalysed by alcohol/geraniol dehydrogenase (NADP+): yjgB (BN1229_v1_1226).
Acetaldehyde <=> Acetate. Acetaldehyde + NADP+ + H2O <=> Acetate + NADPH + H+ (R00711, EC 1.2.1.-). Catalysed by aldehyde dehydrogenase: acoD (BN1229_v1_3721).
Ethanol <=> Acetaldehyde. Ethanol + NAD+ <=> Acetaldehyde + NADH + H+ (R00754, EC 1.1.1.1). Catalysed by alcohol dehydrogenase, propanol-preferring: adhA (BN1229_v1_1861).
(R)-S-Lactoylglutathione => (R)-Lactate. (R)-S-Lactoylglutathione + H2O <=> Glutathione + (R)-Lactate (R01736, EC 3.1.2.6). Catalysed by hydroxyacylglutathione hydrolase: gloB (BN1229_v1_2200), ycbL (BN1229_v1_2543).
(R)-S-Lactoylglutathione <=> Methylglyoxal. (R)-S-Lactoylglutathione <=> Glutathione + Methylglyoxal (R02530, EC 4.4.1.5). Catalysed by lactoylglutathione lyase: gloA (BN1229_v1_0601).
Ethanol <=> Acetaldehyde. Ethanol + 2 Ferricytochrome cL <=> Acetaldehyde + 2 Ferrocytochrome cL + 2 H+ (R09127, EC 1.1.2.7). Catalysed by methanol dehydrogenase (cytochrome c) subunit 1: mxaF (BN1229_v1_3401); methanol dehydrogenase (cytochrome c) subunit 2: mxaI (BN1229_v1_3398).

Compounds on the reference map, across all species
Pyruvate; Acetyl-CoA; Acetate; Oxaloacetate; Succinate; Formate; Thiamin diphosphate; Phosphoenolpyruvate; Malonyl-CoA; Acetaldehyde; Fumarate; (S)-Malate; (S)-Lactate; Acetyl phosphate; (R)-Lactate; Acetoacetyl-CoA; (S)-Lactaldehyde; Ethanol; Methylglyoxal; (R)-Lactaldehyde; (R)-2-Hydroxybutane-1,2,4-tricarboxylate; (R)-2-Ethylmalate; alpha-Isopropylmalate; Acetylenedicarboxylate; (R)-S-Lactoylglutathione; 2-Hydroxyethylenedicarboxylate; 2-(alpha-Hydroxyethyl)thiamine diphosphate; Acetyl adenylate; 2-Propylmalate; Enzyme N6-(lipoyl)lysine; Enzyme N6-(dihydrolipoyl)lysine; [Dihydrolipoyllysine-residue acetyltransferase] S-acetyldihydrolipoyllysine

Modules complete in this genome
Phosphate acetyltransferase-acetate kinase pathway, acetyl-CoA => acetate (M00579)
CAM (Crassulacean acid metabolism), dark (M00168)
Pyruvate oxidation, pyruvate => acetyl-CoA (M00307)
CAM (Crassulacean acid metabolism), light (M00169)

Related pathways
Glycolysis / Gluconeogenesis; Citrate cycle (TCA cycle); Fatty acid biosynthesis; Alanine, aspartate and glutamate metabolism; Glycine, serine and threonine metabolism; Valine, leucine and isoleucine biosynthesis; Lysine biosynthesis; Glyoxylate and dicarboxylate metabolism; Propanoate metabolism; Butanoate metabolism; Nicotinate and nicotinamide metabolism
